Tryptophan metabolism in Aggregatibacter aphrophilus F0387
Subsystem of AGORA2 Aggregatibacter aphrophilus F0387, a genome-scale metabolic model of Aggregatibacter aphrophilus F0387, version 2.01. It holds 15 reactions and 19 genes.

1. 5-Hydroxy-L-Tryptophan Decarboxy-Lyase (5HLTDL), EC 4.1.1.28
   5-hydroxy-L-tryptophan + proton -> Carbon dioxide + Serotonin  (cytosol)
   Genes: HMPREF9335_RS08750 or WP_005700612.1
   MetaNetX MNXR95078

2. 5-Hydroxykynurenamine Decarboxy-Lyase (5HXKYNDCL), EC 4.1.1.28
   5-hydroxykynurenine + proton -> 5-Hydroxykynurenamine + Carbon dioxide  (cytosol)
   Genes: HMPREF9335_RS08750 or WP_005700612.1
   MetaNetX MNXR279

3. anthranilate synthase (ANS), EC 4.1.3.27
   chorismate + L-glutamine -> anthranilate + L-glutamate + proton + Pyruvate  (cytosol)
   Genes: 679198.3.284_1.peg or 679198.3.285_2.peg
   MetaNetX MNXR32743

4. anthranilate phosphoribosyltransferase (ANPRT), EC 2.4.2.18
   anthranilate + 5-Phospho-alpha-D-ribose 1-diphosphate -> Diphosphate + N-(5-Phospho-D-ribosyl)anthranilate  (cytosol)
   Genes: 679198.3.287_5.peg
   MetaNetX MNXR68365

5. phosphoribosylanthranilate isomerase (PRAI), EC 5.3.1.24
   N-(5-Phospho-D-ribosyl)anthranilate <-> 1-(2-Carboxyphenylamino)-1-deoxy-D-ribulose 5-phosphate  (cytosol)
   Genes: 679198.3.288_9_6.peg
   MetaNetX MNXR4422

6. indole-3-glycerol-phosphate synthase (IGPS), EC 4.1.1.48
   1-(2-Carboxyphenylamino)-1-deoxy-D-ribulose 5-phosphate + proton -> C-(3-Indolyl)-glycerol 3-phosphate + Carbon dioxide + Water  (cytosol)
   Genes: 679198.3.288_9_6.peg
   MetaNetX MNXR3091

7. tryptophan synthase (indoleglycerol phosphate) (TRPS1), EC 4.2.1.20
   C-(3-Indolyl)-glycerol 3-phosphate + L-serine -> Glyceraldehyde 3-phosphate + Water + L-tryptophan  (cytosol)
   Genes: 679198.3.302_11.peg or 679198.3.303_10.peg
   MetaNetX MNXR7565

8. (1S,2R)-1-C-(indol-3-yl)glycerol 3-phosphate (TRPS3r), EC 4.2.1.20
   C-(3-Indolyl)-glycerol 3-phosphate <-> Glyceraldehyde 3-phosphate + Indole  (cytosol)
   Genes: (HMPREF9335_RS09055 and HMPREF9335_RS09050) or HMPREF9335_RS01050
   MetaNetX MNXR9546

9. tryptophan synthase (indole) (TRPS2), EC 4.2.1.122, 4.2.1.20
   Indole + L-serine -> Water + L-tryptophan  (cytosol)
   Genes: (HMPREF9335_RS09055 and HMPREF9335_RS09050) or HMPREF9335_RS01050

10. L-Tryptophan Decarboxy-Lyase (LTDCL), EC 4.1.1.28
   proton + L-tryptophan -> Carbon dioxide + Tryptamine  (cytosol)
   Genes: WP_005700612.1 or HMPREF9335_RS08750
   Rhea 30342; KEGG R00685; MetaNetX MNXR101250

11. Tryptophanase (L-tryptophan) irreversible (TRPAS2i)
   Water + L-tryptophan -> Indole + Ammonium + Pyruvate  (cytosol)
   Genes: HMPREF9335_RS05200

12. anthranilate synthase 2 (ANS2), EC 4.1.3.27
   chorismate + Ammonium -> anthranilate + Water + proton + Pyruvate  (cytosol)
   Genes: HMPREF9335_RS09140 and HMPREF9335_RS09135
   MetaNetX MNXR81688

13. 5-(2-Formylethyl)-4,6-dihydroxypicolinate: NADP+ Oxidoreductase (FEDHPNTOR)
   5-(beta-Formylethyl)-4,6-dihydroxypicolinate + Water + Nicotinamide adenine dinucleotide phosphate <-> 5-(beta-Carboxyethyl)-4,6-dihydroxypicolinate + 2 proton + Nicotinamide adenine dinucleotide phosphate - reduced  (cytosol)
   Genes: HMPREF9335_RS02420 or WP_005700391.1 or WP_005702173.1 or HMPREF9335_RS09620

14. 5-(2-Formylethyl)-4,6-dihydroxypicolinate: NAD+ Oxidoreductase (FEDHPOR)
   5-(beta-Formylethyl)-4,6-dihydroxypicolinate + Water + Nicotinamide adenine dinucleotide <-> 5-(beta-Carboxyethyl)-4,6-dihydroxypicolinate + 2 proton + Nicotinamide adenine dinucleotide - reduced  (cytosol)
   Genes: HMPREF9335_RS09620 or WP_005702173.1 or HMPREF9335_RS02420 or WP_005700391.1

15. Picolinic Acid Decarboxylase (PCLAD), EC 4.1.1.45
   cis,cis-2-amino-3-(3-oxoprop-1-enyl)but-2-enedioate + proton -> 2-aminomuconate 6-semialdehyde(1-) + Carbon dioxide  (cytosol)
   Genes: WP_005702260.1
   Rhea 16560; KEGG R04323; MetaNetX MNXR102410

Genes: HMPREF9335_RS08750, WP_005700612.1, 679198.3.287_5.peg, 679198.3.284_1.peg, 679198.3.285_2.peg, HMPREF9335_RS09140, HMPREF9335_RS09135, HMPREF9335_RS02420, WP_005700391.1, WP_005702173.1, HMPREF9335_RS09620, 679198.3.288_9_6.peg, WP_005702260.1, HMPREF9335_RS05200, 679198.3.302_11.peg, 679198.3.303_10.peg, HMPREF9335_RS09055, HMPREF9335_RS09050, HMPREF9335_RS01050